A KEGG organism pathway
Organism: Diaphorina citri (Asian citrus psyllid) (Eukaryotes > Animals > Insects > other Insecta)
Genes are placed on KEGG's reference pathway by orthology. The organism may not use every step.

Genes
RpII140 (103520516): LOW QUALITY PROTEIN: DNA-directed RNA polymerase II subunit RPB2 [K03010; EC 2.7.7.6]
RpII215 (103505461): LOW QUALITY PROTEIN: DNA-directed RNA polymerase II subunit RPB1 [K03006; EC 2.7.7.6]
RpII33 (103513117): DNA-directed RNA polymerase II subunit RPB3 [K03011]
103522199: DNA-directed RNA polymerase II subunit RPB3 [K03011]
Rpb11 (103506248): DNA-directed RNA polymerase II subunit RPB11 isoform X3 [K03008]
Polr2D (103518936): DNA-directed RNA polymerase II subunit Rpb4 [K03012]
Rpb7 (103514147): DNA-directed RNA polymerase II subunit RPB7 [K03015]
103524374: uncharacterized protein LOC103524374 [K21987]
Polr3A (103510180): DNA-directed RNA polymerase III subunit RPC1 [K03018; EC 2.7.7.6]
l(2)37Cg (103524775): probable DNA-directed RNA polymerases I and III subunit RPAC2 [K03020]
103513628: DNA-directed RNA polymerase III subunit RPC4 [K03026]
103521196: LOW QUALITY PROTEIN: DNA-directed RNA polymerase III subunit RPC5 [K14721]
103514123: DNA-directed RNA polymerase III subunit RPC6-like [K03025]
103519711: probable DNA-directed RNA polymerase III subunit RPC6 [K03025]
Polr3G (108252954): DNA-directed RNA polymerase III subunit RPC7-like [K03024]
103512621: DNA-directed RNA polymerase III subunit RPC8 [K03022]
103524242: LOW QUALITY PROTEIN: DNA-directed RNA polymerase III subunit RPC9-like [K25304]
Polr3K (103520031): DNA-directed RNA polymerase III subunit RPC10 [K03019]
103513317: uncharacterized protein LOC103513317 [K02999; EC 2.7.7.6]
RpI12 (103520506): DNA-directed RNA polymerase I subunit RPA12 [K03000]
103505238: uncharacterized protein LOC103505238 [K03005]
103505494: uncharacterized protein LOC103505494 [K03005]
Rpb5 (103513569): DNA-directed RNA polymerases I, II, and III subunit RPABC1 [K03013]
RpII18 (103507656): DNA-directed RNA polymerases I, II, and III subunit RPABC2 [K03014]
Rpb8 (103510689): DNA-directed RNA polymerases I, II, and III subunit RPABC3 [K03016]
Rpb12 (108253883): DNA-directed RNA polymerases I, II, and III subunit RPABC4 [K03009]

This pathway is RNA polymerase - Diaphorina citri (Asian citrus psyllid).
KEGG pathway dci03020
Class: Genetic Information Processing > Transcription
